L-proline biosynthesis in Thermobifida cellulosilytica TB100

Class: Amino-acid biosynthesis. Proteins placed by automatic annotation (unreviewed entries).

Sub-pathway: L-glutamate 5-semialdehyde from L-glutamate
Step 1 of 2: glutamate 5-kinase (EC 2.7.2.11). Genes: proB (AC529_10980, A0A147KHD7)
  L-glutamate + ATP = L-glutamyl 5-phosphate + ADP [RHEA:14877]
Step 2 of 2: glutamate-5-semialdehyde dehydrogenase (EC 1.2.1.41). Genes: proA (AC529_10325, A0A147KHF7)
  L-glutamate 5-semialdehyde + phosphate + NADP(+) = L-glutamyl 5-phosphate + NADPH + H(+) [RHEA:19541]

Sub-pathway: L-proline from L-glutamate 5-semialdehyde
Step 1 of 1: pyrroline-5-carboxylate reductase (EC 1.5.1.2). Genes: proC (AC529_03585, A0A147KL38)
  L-proline + NADP(+) = (S)-1-pyrroline-5-carboxylate + NADPH + 2 H(+) [RHEA:14109]
  L-proline + NAD(+) = (S)-1-pyrroline-5-carboxylate + NADH + 2 H(+) [RHEA:14105]

Not placed at a step:
Other members. Genes: rocD (AC529_15945, A0A147KEL9)
